(R)-pantothenate biosynthesis in Anaerofustis stercorihominis DSM 17244

Class: Cofactor biosynthesis. Proteins placed by automatic annotation (unreviewed entries).

Sub-pathway: (R)-pantoate from 3-methyl-2-oxobutanoate
Step 1 of 2: 3-methyl-2-oxobutanoate hydroxymethyltransferase (EC 2.1.2.11). Genes: panB (ANASTE_01919, B1C945)
  (6R)-5,10-methylene-5,6,7,8-tetrahydrofolate + 3-methyl-2-oxobutanoate + H2O = 2-dehydropantoate + (6S)-5,6,7,8-tetrahydrofolate [RHEA:11824]
Step 2 of 2: 2-dehydropantoate 2-reductase (EC 1.1.1.169). Genes: ANASTE_00069 (B1C5T1)
  (R)-pantoate + NADP(+) = 2-dehydropantoate + NADPH + H(+) [RHEA:16233]

Sub-pathway: beta-alanine from L-aspartate
Step 1 of 1: aspartate 1-decarboxylase (EC 4.1.1.11). Genes: panD (ANASTE_01921, B1C947)
  L-aspartate + H(+) = beta-alanine + CO2 [RHEA:19497]

Sub-pathway: (R)-pantothenate from (R)-pantoate and beta-alanine
Step 1 of 1: pantoate--beta-alanine ligase (AMP-forming) (EC 6.3.2.1). Genes: panC (ANASTE_01920, B1C946)
  (R)-pantoate + beta-alanine + ATP = (R)-pantothenate + AMP + diphosphate + H(+) [RHEA:10912]
